Nicotinate and nicotinamide metabolism in Lelliottia amnigena
Subsystem of Lelliottia_amnigena_S47_bc47_testmultiplegenomes (TheMEMOLab/SalmonMicrobialGenomeAtlas_SMGA), a genome-scale metabolic model of Lelliottia amnigena. It holds 18 reactions and 26 genes.
The model file names no subsystems; reactions are grouped by the subsystem or pathway that their identifiers have in BiGG, VMH, KEGG or MetaCyc, so a group may be only a fragment of its pathway.

reaction | equation | compartment | EC | gene rule | PMID
R_rxn00076: NAD plus phosphohydrolase | H2O + NAD+ -> 2 H+ + AMP + NMN | cytosol | 3.6.1.22, 3.6.1.9 | Lelliottia_amnigena_S47_bc47__testmultiplegenomes.RAST.CDS.3620 | -
R_rxn00105: ATP nicotinamide nucleotide adenylyltransferase | ATP + NMN -> Diphosphate + NAD+ | cytosol | 2.7.7.1, 2.7.7.18 | Lelliottia_amnigena_S47_bc47__testmultiplegenomes.RAST.CDS.3213 or Lelliottia_amnigena_S47_bc47__testmultiplegenomes.RAST.CDS.2552 | -
R_rxn01669: Nicotinamide D ribonucleotide amidohydrolase | H2O + NMN <-> Ammonium + Nicotinate D-ribonucleotide | cytosol | 3.5.1.42 | Lelliottia_amnigena_S47_bc47__testmultiplegenomes.RAST.CDS.5105 or Lelliottia_amnigena_S47_bc47__testmultiplegenomes.RAST.CDS.5055 | -
R_rxn01265: Nicotinate D ribonucleotide diphosphate phosphoribosyltransferase | Diphosphate + Nicotinate D-ribonucleotide <-> 5-Phospho-alpha-D-ribose 1-diphosphate + Nicotinate | cytosol | 2.4.2.11 | Lelliottia_amnigena_S47_bc47__testmultiplegenomes.RAST.CDS.2252 or Lelliottia_amnigena_S47_bc47__testmultiplegenomes.RAST.CDS.2253 | -
R_rxn01647: Nicotinate D ribonucleoside orthophosphate ribosyltransferase | Phosphate + Nicotinate D-ribonucleoside <-> H+ + Alpha-D-Ribose 1-phosphate + Nicotinate | cytosol | 2.4.2.1 | Lelliottia_amnigena_S47_bc47__testmultiplegenomes.RAST.CDS.3219 | -
R_rxn08981: nicotinic acid mononucleotide pyrophosphorylase | ATP + H2O + 5-Phospho-alpha-D-ribose 1-diphosphate + Nicotinate -> H+ + ADP + Phosphate + Diphosphate + Nicotinate D-ribonucleotide | cytosol | 2.4.2.11, 6.3.4.21 | Lelliottia_amnigena_S47_bc47__testmultiplegenomes.RAST.CDS.2252 or Lelliottia_amnigena_S47_bc47__testmultiplegenomes.RAST.CDS.2253 | -
R_rxn02155: ATP nicotinamide nucleotide adenylyltransferase | ATP + Nicotinate D-ribonucleotide <-> Diphosphate + Deamino-NAD+ | cytosol | 2.7.7.1, 2.7.7.18 | Lelliottia_amnigena_S47_bc47__testmultiplegenomes.RAST.CDS.2552 | -
R_rxn00138: deamido NAD plus ammonia ligase AMP forming | ATP + Ammonium + Deamino-NAD+ -> 2 H+ + Diphosphate + AMP + NAD+ | cytosol | 6.3.1.5, 6.3.5.1 | Lelliottia_amnigena_S47_bc47__testmultiplegenomes.RAST.CDS.1944 | -
R_rxn02400: Nicotinate D ribonucleotide phosphohydrolase | H2O + Nicotinate D-ribonucleotide -> Phosphate + Nicotinate D-ribonucleoside | cytosol | 3.1.3.5 | Lelliottia_amnigena_S47_bc47__testmultiplegenomes.RAST.CDS.5010 or (Lelliottia_amnigena_S47_bc47__testmultiplegenomes.RAST.CDS.2319 or Lelliottia_amnigena_S47_bc47__testmultiplegenomes.RAST.CDS.2317 or Lelliottia_amnigena_S47_bc47__testmultiplegenomes.RAST.CDS.2764 or Lelliottia_amnigena_S47_bc47__testmultiplegenomes.RAST.CDS.2318) or (Lelliottia_amnigena_S47_bc47__testmultiplegenomes.RAST.CDS.4077 or Lelliottia_amnigena_S47_bc47__testmultiplegenomes.RAST.CDS.5010 or Lelliottia_amnigena_S47_bc47__testmultiplegenomes.RAST.CDS.171) | -
R_rxn01646: N Ribosylnicotinamide orthophosphate ribosyltransferase | Phosphate + N Ribosylnicotinamide <-> H+ + Alpha-D-Ribose 1-phosphate + Nicotinamide | cytosol | 2.4.2.1 | Lelliottia_amnigena_S47_bc47__testmultiplegenomes.RAST.CDS.3219 | -
R_rxn00938: Nicotinamide amidohydrolase | H2O + Nicotinamide -> Ammonium + Nicotinate | cytosol | 3.5.1.19, 3.5.1.4 | Lelliottia_amnigena_S47_bc47__testmultiplegenomes.RAST.CDS.1979 | -
R_rxn02402: Nicotinate nucleotide pyrophosphate phosphoribosyltransferase carboxylating | H+ + 5-Phospho-alpha-D-ribose 1-diphosphate + Quinolinate -> Diphosphate + CO2 + Nicotinate D-ribonucleotide | cytosol | 2.4.2.19 | Lelliottia_amnigena_S47_bc47__testmultiplegenomes.RAST.CDS.3086 | -
R_rxn01670: Nicotinamide ribonucleotide phosphohydrolase | H2O + NMN -> Phosphate + N Ribosylnicotinamide | cytosol | 3.1.3.5 | Lelliottia_amnigena_S47_bc47__testmultiplegenomes.RAST.CDS.3553 or (Lelliottia_amnigena_S47_bc47__testmultiplegenomes.RAST.CDS.2319 or Lelliottia_amnigena_S47_bc47__testmultiplegenomes.RAST.CDS.2317 or Lelliottia_amnigena_S47_bc47__testmultiplegenomes.RAST.CDS.2764 or Lelliottia_amnigena_S47_bc47__testmultiplegenomes.RAST.CDS.2318) or Lelliottia_amnigena_S47_bc47__testmultiplegenomes.RAST.CDS.5010 | -
R_rxn01671: ATP N ribosylnicotinamide 5 phosphotransferase | ATP + N Ribosylnicotinamide -> H+ + ADP + NMN | cytosol | 2.7.1.22 | Lelliottia_amnigena_S47_bc47__testmultiplegenomes.RAST.CDS.3213 | -
R_rxn00077: ATP NAD plus 2 phosphotransferase | ATP + NAD+ <-> H+ + ADP + NADP+ | cytosol | 2.7.1.23 | Lelliottia_amnigena_S47_bc47__testmultiplegenomes.RAST.CDS.42 | -
R_rxn00083: NADPH NAD plus oxidoreductase | NAD+ + NADPH -> NADH + NADP+ | cytosol | 1.6.1.1, 1.6.1.2, 1.6.1.3 | Lelliottia_amnigena_S47_bc47__testmultiplegenomes.RAST.CDS.1740 or Lelliottia_amnigena_S47_bc47__testmultiplegenomes.RAST.CDS.4054 or Lelliottia_amnigena_S47_bc47__testmultiplegenomes.RAST.CDS.1740 or Lelliottia_amnigena_S47_bc47__testmultiplegenomes.RAST.CDS.1739 | -
R_rxn00338: L aspartate oxygen oxidoreductase | O2 + L-Aspartate -> H+ + Hydrogen peroxide + Iminoaspartate | cytosol | 1.4.3.16 | Lelliottia_amnigena_S47_bc47__testmultiplegenomes.RAST.CDS.81 or Lelliottia_amnigena_S47_bc47__testmultiplegenomes.RAST.CDS.82 | -
R_rxn02988: glycerone phosphate iminosuccinate alkyltransferase cyclizing | Iminoaspartate + Dihydroxyacetone phosphate -> 2 H2O + Phosphate + Quinolinate | cytosol | 2.5.1.72 | Lelliottia_amnigena_S47_bc47__testmultiplegenomes.RAST.CDS.2474 | -